A KEGG organism pathway
Organism: Cyclobacterium amurskyense (Prokaryotes > Bacteria > Bacteroidota > Cyclobacterium)
The steps and any description are KEGG's general ones. This genome's genes are matched to them by orthology.
Only part of this genome's gene assignments is listed here.

Reaction sequence 1
Step 1: Pyruvate + Thiamin diphosphate => 2-(alpha-Hydroxyethyl)thiamine diphosphate. Pyruvate + Thiamin diphosphate <=> 2-(alpha-Hydroxyethyl)thiamine diphosphate + CO2 (R00014, EC 1.2.4.1). Catalysed by pyruvate dehydrogenase E1 component subunit alpha: CA2015_2281; pyruvate dehydrogenase E1 component subunit beta: CA2015_0359.
Step 2: 2-(alpha-Hydroxyethyl)thiamine diphosphate + Enzyme N6-(lipoyl)lysine <=> [Dihydrolipoyllysine-residue acetyltransferase] S-acetyldihydrolipoyllysine + Thiamin diphosphate (R03270, EC 1.2.4.1). Catalysed by pyruvate dehydrogenase E1 component subunit alpha: CA2015_2281; pyruvate dehydrogenase E1 component subunit beta: CA2015_0359.
Step 3: [Dihydrolipoyllysine-residue acetyltransferase] S-acetyldihydrolipoyllysine => Acetyl-CoA + Enzyme N6-(dihydrolipoyl)lysine. Acetyl-CoA + Enzyme N6-(dihydrolipoyl)lysine <=> CoA + [Dihydrolipoyllysine-residue acetyltransferase] S-acetyldihydrolipoyllysine (R02569, EC 2.3.1.12). Catalysed by pyruvate dehydrogenase E2 component (dihydrolipoyllysine-residue acetyltransferase): CA2015_0609.
  Alternative to steps 1-3: Pyruvate => Acetyl-CoA. Pyruvate + CoA + NAD+ <=> Acetyl-CoA + CO2 + NADH + H+ (R00209, EC 1.2.1.104). Catalysed by pyruvate dehydrogenase E1 component subunit alpha: CA2015_2281; pyruvate dehydrogenase E1 component subunit beta: CA2015_0359; dihydrolipoyl dehydrogenase: CA2015_2427, CA2015_3125; pyruvate dehydrogenase E2 component (dihydrolipoyllysine-residue acetyltransferase): CA2015_0609.
Step 4: Enzyme N6-(dihydrolipoyl)lysine <=> Enzyme N6-(lipoyl)lysine. Enzyme N6-(dihydrolipoyl)lysine + NAD+ <=> Enzyme N6-(lipoyl)lysine + NADH + H+ (R07618, EC 1.8.1.4). Catalysed by dihydrolipoyl dehydrogenase: CA2015_2427, CA2015_3125.

Reaction sequence 2 (genes listed for only part of it)
Step 1: Glycine + Lipoylprotein => [Protein]-S8-aminomethyldihydrolipoyllysine + CO2. Reaction R03425.
Step 2: [Protein]-S8-aminomethyldihydrolipoyllysine + Tetrahydrofolate <=> Dihydrolipoylprotein + 5,10-Methylenetetrahydrofolate + Ammonia (R04125, EC 2.1.2.10). Catalysed by glycine cleavage system T protein (aminomethyltransferase): CA2015_2711.
Step 3: Dihydrolipoylprotein <=> Lipoylprotein. Dihydrolipoylprotein + NAD+ <=> Lipoylprotein + NADH + H+ (R03815, EC 1.8.1.4). Catalysed by dihydrolipoyl dehydrogenase: CA2015_2427, CA2015_3125.
Step 4: From the substrate of step 2: Glycine + Tetrahydrofolate => Ammonia + 5,10-Methylenetetrahydrofolate. Glycine + Tetrahydrofolate + NAD+ <=> 5,10-Methylenetetrahydrofolate + Ammonia + CO2 + NADH + H+ (R01221, EC 1.4.1.27). Catalysed by dihydrolipoyl dehydrogenase: CA2015_2427, CA2015_3125; glycine cleavage system T protein (aminomethyltransferase): CA2015_2711.

Further reactions
  2-Oxoglutarate + Thiamin diphosphate => 3-Carboxy-1-hydroxypropyl-ThPP. 2-Oxoglutarate + Thiamin diphosphate <=> 3-Carboxy-1-hydroxypropyl-ThPP + CO2 (R00621, EC 1.2.4.2). Catalysed by 2-oxoglutarate dehydrogenase E1 component: CA2015_2429.
  3-Carboxy-1-hydroxypropyl-ThPP + Enzyme N6-(lipoyl)lysine <=> [Dihydrolipoyllysine-residue succinyltransferase] S-succinyldihydrolipoyllysine + Thiamin diphosphate (R03316, EC 1.2.4.2). Catalysed by 2-oxoglutarate dehydrogenase E1 component: CA2015_2429.
  [Dihydrolipoyllysine-residue succinyltransferase] S-glutaryldihydrolipoyllysine => Enzyme N6-(dihydrolipoyl)lysine + Glutaryl-CoA. Glutaryl-CoA + Enzyme N6-(dihydrolipoyl)lysine <=> CoA + [Dihydrolipoyllysine-residue succinyltransferase] S-glutaryldihydrolipoyllysine (R02571, EC 2.3.1.61). Catalysed by 2-oxoglutarate dehydrogenase E2 component (dihydrolipoamide succinyltransferase): CA2015_2428, CA2015_2965.
  [Dihydrolipoyllysine-residue succinyltransferase] S-succinyldihydrolipoyllysine => Succinyl-CoA + Enzyme N6-(dihydrolipoyl)lysine. Succinyl-CoA + Enzyme N6-(dihydrolipoyl)lysine <=> CoA + [Dihydrolipoyllysine-residue succinyltransferase] S-succinyldihydrolipoyllysine (R02570, EC 2.3.1.61). Catalysed by 2-oxoglutarate dehydrogenase E2 component (dihydrolipoamide succinyltransferase): CA2015_2428, CA2015_2965.

Name of this pathway: Lipoic acid metabolism - Cyclobacterium amurskyense
KEGG pathway camu00785
Class: Metabolism > Metabolism of cofactors and vitamins

Modules complete in this genome
  Pyruvate oxidation, pyruvate => acetyl-CoA (M00307)
